One subsystem of EMBL GEMs Kaistia soli DSM 19436, a genome-scale metabolic model of Kaistia soli DSM 19436: 21 reactions and 21 genes.
The model file names no subsystems; reactions are grouped by the subsystem or pathway that their identifiers have in BiGG, VMH, KEGG or MetaCyc, so a group may be only a fragment of its pathway.

reaction | equation | compartment | EC | gene rule | PMID
Adenylosuccinate synthase | L-Aspartate + GTP + IMP → N6-(1,2-Dicarboxyethyl)-AMP + GDP + 2 H+ + Phosphate | cytosol | 6.3.4.4 | WP_073058065.1 | -
Adenylsuccinate lyase | N6-(1,2-Dicarboxyethyl)-AMP ⇌ AMP + Fumarate | cytosol | 4.3.2.2 | WP_073052560.1 | -
Adenylosuccinate lyase | (S)-2-[5-Amino-1-(5-phospho-D-ribosyl)imidazole-4-carboxamido]succinate ⇌ 5-Amino-1-(5-Phospho-D-ribosyl)imidazole-4-carboxamide + Fumarate | cytosol | 4.3.2.2 | WP_073052560.1 | -
Phosphoribosylaminoimidazolecarboxamide formyltransferase | 10-Formyltetrahydrofolate + 5-Amino-1-(5-Phospho-D-ribosyl)imidazole-4-carboxamide ⇌ 5-Formamido-1-(5-phospho-D-ribosyl)imidazole-4-carboxamide + 5,6,7,8-Tetrahydrofolate | cytosol | 2.1.2.3 | WP_073053086.1 | -
IMP cyclohydrolase | H2O + IMP ⇌ 5-Formamido-1-(5-phospho-D-ribosyl)imidazole-4-carboxamide | cytosol | 3.5.4.10 | WP_073053086.1 | -
Phosphoribosylglycinamide formyltransferase | 10-Formyltetrahydrofolate + N1-(5-Phospho-D-ribosyl)glycinamide ⇌ N2-Formyl-N1-(5-phospho-D-ribosyl)glycinamide + H+ + 5,6,7,8-Tetrahydrofolate | cytosol | 2.1.2.2 | WP_073050970.1 | -
Phosphoribosylformylglycinamidine synthase | ATP + N2-Formyl-N1-(5-phospho-D-ribosyl)glycinamide + L-Glutamine + H2O → ADP + 2-(Formamido)-N1-(5-phospho-D-ribosyl)acetamidine + L-Glutamate + H+ + Phosphate | cytosol | 6.3.5.3 | WP_073052552.1 or (WP_073052552.1 and WP_073052554.1) | -
Phosphoribosylaminoimidazole synthase | ATP + 2-(Formamido)-N1-(5-phospho-D-ribosyl)acetamidine → ADP + 5-amino-1-(5-phospho-D-ribosyl)imidazole + 2 H+ + Phosphate | cytosol | 6.3.3.1 | WP_073050968.1 | -
Aspartate carbamoyltransferase | L-Aspartate + Carbamoyl phosphate → N-Carbamoyl-L-aspartate + H+ + Phosphate | cytosol | 2.1.3.2 | WP_073058130.1 | -
Dihydroorotase | (S)-Dihydroorotate + H2O ⇌ N-Carbamoyl-L-aspartate + H+ | cytosol | 3.5.2.3 | WP_073051425.1 or WP_073058131.1 | -
CTP synthase (glutamine) | ATP + L-Glutamine + H2O + UTP → ADP + CTP + L-Glutamate + 2 H+ + Phosphate | cytosol | 6.3.4.2 | WP_073054544.1 | -
Dihydoorotic acid dehydrogenase (quinone8) | (S)-Dihydroorotate + Ubiquinone-8 → Orotate + Ubiquinol-8 | cytosol | - | - | -
Orotate phosphoribosyltransferase | Orotidine 5'-phosphate + Diphosphate ⇌ Orotate + 5-Phospho-alpha-D-ribose 1-diphosphate | cytosol | 2.4.2.10 | WP_073055155.1 | -
Glutamine phosphoribosyldiphosphate amidotransferase | L-Glutamine + H2O + 5-Phospho-alpha-D-ribose 1-diphosphate → L-Glutamate + Diphosphate + 5-Phospho-beta-D-ribosylamine | cytosol | 2.4.2.14 | WP_084527070.1 | -
Phosphoribosylglycinamide synthase | ATP + Glycine + 5-Phospho-beta-D-ribosylamine ⇌ ADP + N1-(5-Phospho-D-ribosyl)glycinamide + H+ + Phosphate | cytosol | 6.3.4.13 | WP_073050968.1 or WP_073051513.1 | -
IMP dehydrogenase | H2O + IMP + Nicotinamide adenine dinucleotide → H+ + Nicotinamide adenine dinucleotide - reduced + Xanthosine 5'-phosphate | cytosol | 1.1.1.205 | WP_073054919.1 | -
GMP synthase | ATP + Ammonium + Xanthosine 5'-phosphate → AMP + GMP + 2 H+ + Diphosphate | cytosol | 6.3.5.2 | WP_073053261.1 or WP_073054909.1 | -
Guanylate kinase  GMPdATP | DATP + GMP ⇌ DADP + GDP | cytosol | 2.7.4.8 | WP_073051046.1 | -
GMP synthase | ATP + L-Glutamine + H2O + Xanthosine 5'-phosphate → AMP + L-Glutamate + GMP + 2 H+ + Diphosphate | cytosol | 6.3.5.2 | WP_073053261.1 or WP_073054909.1 | -
Orotidine-5'-phosphate decarboxylase | H+ + Orotidine 5'-phosphate → CO2 + UMP | cytosol | 4.1.1.23 | WP_084527247.1 | -
Phosphoribosylaminoimidazolesuccinocarboxamide synthase | 5-amino-1-(5-phospho-D-ribosyl)imidazole-4-carboxylate + L-Aspartate + ATP → (S)-2-[5-Amino-1-(5-phospho-D-ribosyl)imidazole-4-carboxamido]succinate + ADP + H+ + Phosphate | cytosol | 6.3.2.6 | WP_073052646.1 or WP_073052898.1 | -

Subsystem: Purine and Pyrimidine Biosynthesis